A KEGG organism pathway
Organism: Nautilia sp. PV-1 (Prokaryotes > Bacteria > Campylobacterota > Nautilia)
Derived from the reference map by orthology, which does not show that the pathway is active here.

[Reaction sequence 1 (genes listed for only part of it)]
1. UDP-N-acetyl-alpha-D-glucosamine => UDP-2-acetamido-2,6-dideoxy-beta-L-arabino-hexos-4-ulose. UDP-N-acetyl-alpha-D-glucosamine <=> UDP-2-acetamido-2,6-dideoxy-beta-L-arabino-hexos-4-ulose + H2O (R09697, EC 4.2.1.115). Catalysed by UDP-N-acetylglucosamine 4,6-dehydratase: pseB (C3L23_08310).
2. UDP-2-acetamido-2,6-dideoxy-beta-L-arabino-hexos-4-ulose => UDP-4-amino-4,6-dideoxy-N-acetyl-beta-L-altrosamine. Reaction R09825. No gene is listed for this step.
3. UDP-4-amino-4,6-dideoxy-N-acetyl-beta-L-altrosamine => UDP-2,4-bis(acetamido)-2,4,6-trideoxy-beta-L-altropyranose. UDP-4-amino-4,6-dideoxy-N-acetyl-beta-L-altrosamine + Acetyl-CoA <=> UDP-2,4-bis(acetamido)-2,4,6-trideoxy-beta-L-altropyranose + CoA (R09842, EC 2.3.1.202). Catalysed by UDP-4-amino-4,6-dideoxy-N-acetyl-beta-L-altrosamine N-acetyltransferase: pseH (C3L23_08290).
4. UDP-2,4-bis(acetamido)-2,4,6-trideoxy-beta-L-altropyranose => 2,4-Bis(acetamido)-2,4,6-trideoxy-beta-L-altropyranose. UDP-2,4-bis(acetamido)-2,4,6-trideoxy-beta-L-altropyranose + H2O <=> 2,4-Bis(acetamido)-2,4,6-trideoxy-beta-L-altropyranose + UDP (R09834, EC 3.6.1.57). Catalysed by UDP-2,4-diacetamido-2,4,6-trideoxy-beta-L-altropyranose hydrolase: C3L23_08295.
5. 2,4-Bis(acetamido)-2,4,6-trideoxy-beta-L-altropyranose => Pseudaminic acid. 2,4-Bis(acetamido)-2,4,6-trideoxy-beta-L-altropyranose + Phosphoenolpyruvate + H2O <=> Pseudaminic acid + Orthophosphate (R09841, EC 2.5.1.97). Catalysed by pseudaminic acid synthase: pseI (C3L23_08285).
6. Pseudaminic acid => CMP-pseudaminic acid. Pseudaminic acid + CTP <=> CMP-pseudaminic acid + Diphosphate (R09843, EC 2.7.7.81). Catalysed by pseudaminic acid cytidylyltransferase: pseF (C3L23_08300).

[Reaction sequence 2 (genes listed for only part of it)]
1. D-Glucose 1-phosphate => dTDP-glucose. dTTP + D-Glucose 1-phosphate <=> Diphosphate + dTDP-glucose (R02328, EC 2.7.7.24). Catalysed by glucose-1-phosphate thymidylyltransferase: rfbA (C3L23_08605).
2. dTDP-glucose => dTDP-4-oxo-6-deoxy-D-glucose. dTDP-glucose <=> dTDP-4-oxo-6-deoxy-D-glucose + H2O (R06513, EC 4.2.1.46). Catalysed by dTDP-glucose 4,6-dehydratase: rfbB (C3L23_08600).
3. dTDP-4-oxo-6-deoxy-D-glucose => dTDP-4-amino-4,6-dideoxy-D-galactose. dTDP-4-amino-4,6-dideoxy-D-galactose + 2-Oxoglutarate <=> dTDP-4-oxo-6-deoxy-D-glucose + L-Glutamate (R04438, EC 2.6.1.59). Catalysed by dTDP-4-amino-4,6-dideoxygalactose transaminase: C3L23_08570.
4. dTDP-4-amino-4,6-dideoxy-D-galactose => dTDP-4-acetamido-4,6-dideoxy-alpha-D-galactose. Reaction R10142. No gene is listed for this step.

[Further reactions]
UDP-glucose => UDP-glucuronate. UDP-glucose + H2O + 2 NAD+ <=> UDP-glucuronate + 2 NADH + 2 H+ (R00286, EC 1.1.1.22). Catalysed by UDPglucose 6-dehydrogenase: C3L23_08625.
D-Glucose 1-phosphate <=> UDP-glucose. UTP + D-Glucose 1-phosphate <=> Diphosphate + UDP-glucose (R00289, EC 2.7.7.9). Catalysed by UTP--glucose-1-phosphate uridylyltransferase: galU (C3L23_08235).
N-Acetyl-alpha-D-glucosamine 1-phosphate => UDP-N-acetyl-alpha-D-glucosamine. UTP + N-Acetyl-alpha-D-glucosamine 1-phosphate <=> Diphosphate + UDP-N-acetyl-alpha-D-glucosamine (R00416, EC 2.7.7.23). Catalysed by bifunctional UDP-N-acetylglucosamine pyrophosphorylase / glucosamine-1-phosphate N-acetyltransferase: glmU (C3L23_05955).

[Other genes on the map]
galE (C3L23_08645): UDP-glucose 4-epimerase GalE [K01784; EC 5.1.3.2]
C3L23_08610: NAD-dependent epimerase [K08679; EC 5.1.3.6]

Name of this pathway: O-Antigen nucleotide sugar biosynthesis - Nautilia sp. PV-1
KEGG pathway nap00541
Class: Metabolism > Glycan biosynthesis and metabolism

[Modules complete in this genome]
CMP-KDO biosynthesis, ribulose-5P => CMP-KDO (M00063)
ADP-LDmanHep biosynthesis, sedoheptulose-7P => ADP-LDmanHep (M00064)
